A KEGG organism pathway
Organism: Vicugna pacos (alpaca) (Eukaryotes > Animals > Mammals > Artiodactyla)
Derived from the reference map by orthology, which does not show that the pathway is active here.

Reactions:
* L-Tyrosine => L-Tyrosyl-tRNA(Tyr). ATP + L-Tyrosine + tRNA(Tyr) <=> AMP + Diphosphate + L-Tyrosyl-tRNA(Tyr) (R02918, EC 6.1.1.1). Catalysed by tyrosyl-tRNA synthetase: YARS1 (102533442), YARS2 (102540290).
* L-Alanine => L-Alanyl-tRNA. ATP + L-Alanine + tRNA(Ala) <=> AMP + Diphosphate + L-Alanyl-tRNA (R03038, EC 6.1.1.7). Catalysed by alanyl-tRNA synthetase: AARS2 (102533398), AARS1 (102538031).
* L-Arginine => L-Arginyl-tRNA(Arg). ATP + L-Arginine + tRNA(Arg) <=> AMP + Diphosphate + L-Arginyl-tRNA(Arg) (R03646, EC 6.1.1.19). Catalysed by arginyl-tRNA synthetase: RARS2 (102539794), RARS1 (102543518).
* L-Asparagine => L-Asparaginyl-tRNA(Asn). ATP + L-Asparagine + tRNA(Asn) <=> AMP + Diphosphate + L-Asparaginyl-tRNA(Asn) (R03648, EC 6.1.1.22). Catalysed by asparaginyl-tRNA synthetase: NARS2 (102525487), NARS1 (102526699).
* L-Asparaginyl-tRNA(Asn) => L-Aspartyl-tRNA(Asn). L-Asparaginyl-tRNA(Asn) + L-Glutamate + Orthophosphate + ADP <=> L-Aspartyl-tRNA(Asn) + L-Glutamine + ATP + H2O (R04212, EC 6.3.5.6). Catalysed by aspartyl-tRNA(Asn)/glutamyl-tRNA(Gln) amidotransferase subunit A: QRSL1 (102527841); aspartyl-tRNA(Asn)/glutamyl-tRNA(Gln) amidotransferase subunit B: GATB (102529443); aspartyl-tRNA(Asn)/glutamyl-tRNA(Gln) amidotransferase subunit C: GATC (102529572).
* L-Cysteine => L-Cysteinyl-tRNA(Cys). ATP + L-Cysteine + tRNA(Cys) <=> AMP + Diphosphate + L-Cysteinyl-tRNA(Cys) (R03650, EC 6.1.1.16). Catalysed by cysteinyl-tRNA synthetase: CARS2 (102542053), CARS1 (102542991).
* L-Glutamine => Glutaminyl-tRNA. ATP + L-Glutamine + tRNA(Gln) <=> AMP + Diphosphate + Glutaminyl-tRNA (R03652, EC 6.1.1.18). Catalysed by glutaminyl-tRNA synthetase: QARS1 (102531555).
* Glutaminyl-tRNA => L-Glutamyl-tRNA(Gln). Glutaminyl-tRNA + L-Glutamate + Orthophosphate + ADP <=> L-Glutamyl-tRNA(Gln) + L-Glutamine + ATP + H2O (R03905, EC 6.3.5.7). Catalysed by aspartyl-tRNA(Asn)/glutamyl-tRNA(Gln) amidotransferase subunit A: QRSL1; aspartyl-tRNA(Asn)/glutamyl-tRNA(Gln) amidotransferase subunit B: GATB; aspartyl-tRNA(Asn)/glutamyl-tRNA(Gln) amidotransferase subunit C: GATC.
* Glycine => Glycyl-tRNA(Gly). ATP + Glycine + tRNA(Gly) <=> AMP + Diphosphate + Glycyl-tRNA(Gly) (R03654, EC 6.1.1.14). Catalysed by glycyl-tRNA synthetase: GARS1 (102536959).
* L-Histidine => L-Histidyl-tRNA(His). ATP + L-Histidine + tRNA(His) <=> AMP + Diphosphate + L-Histidyl-tRNA(His) (R03655, EC 6.1.1.21). Catalysed by histidyl-tRNA synthetase: HARS1 (102542796), HARS2 (102543877).
* L-Isoleucine => L-Isoleucyl-tRNA(Ile). ATP + L-Isoleucine + tRNA(Ile) <=> AMP + Diphosphate + L-Isoleucyl-tRNA(Ile) (R03656, EC 6.1.1.5). Catalysed by isoleucyl-tRNA synthetase: IARS1 (102533114), IARS2 (102536298).
* L-Leucine => L-Leucyl-tRNA. ATP + L-Leucine + tRNA(Leu) <=> AMP + Diphosphate + L-Leucyl-tRNA (R03657, EC 6.1.1.4). Catalysed by leucyl-tRNA synthetase: LARS2 (102532242), LARS1 (102533261).
* L-Lysine => L-Lysyl-tRNA. ATP + L-Lysine + tRNA(Lys) <=> AMP + Diphosphate + L-Lysyl-tRNA (R03658, EC 6.1.1.6). Catalysed by lysyl-tRNA synthetase, class II: KARS1 (102535754).
* L-Methionine => L-Methionyl-tRNA. ATP + L-Methionine + tRNA(Met) <=> AMP + Diphosphate + L-Methionyl-tRNA (R03659, EC 6.1.1.10). Catalysed by methionyl-tRNA synthetase: MARS1 (102526866), MARS2 (102540288).
* L-Methionyl-tRNA + 10-Formyltetrahydrofolate <=> Tetrahydrofolate + N-Formylmethionyl-tRNA (R03940, EC 2.1.2.9). Catalysed by methionyl-tRNA formyltransferase: MTFMT (102525128).
* L-Phenylalanine => L-Phenylalanyl-tRNA(Phe). ATP + L-Phenylalanine + tRNA(Phe) <=> AMP + Diphosphate + L-Phenylalanyl-tRNA(Phe) (R03660, EC 6.1.1.20). Catalysed by phenylalanyl-tRNA synthetase alpha chain: FARS2 (102533628), FARSA (102540968); phenylalanyl-tRNA synthetase beta chain: FARSB (102537573).
* L-Proline => L-Prolyl-tRNA(Pro). ATP + L-Proline + tRNA(Pro) <=> AMP + Diphosphate + L-Prolyl-tRNA(Pro) (R03661, EC 6.1.1.15). Catalysed by prolyl-tRNA synthetase: PARS2 (102538304); bifunctional glutamyl/prolyl-tRNA synthetase: EPRS1 (102536941).
* L-Serine => L-Seryl-tRNA(Ser). ATP + L-Serine + tRNA(Ser) <=> AMP + Diphosphate + L-Seryl-tRNA(Ser) (R03662, EC 6.1.1.11). Catalysed by seryl-tRNA synthetase: SARS2 (102531257), SARS1 (102543507).
* L-Threonine => L-Threonyl-tRNA(Thr). ATP + L-Threonine + tRNA(Thr) <=> AMP + Diphosphate + L-Threonyl-tRNA(Thr) (R03663, EC 6.1.1.3). Catalysed by threonyl-tRNA synthetase: TARS1 (102536308), TARS3 (102537412), TARS2 (102542187).
* L-Tryptophan => L-Tryptophanyl-tRNA(Trp). ATP + L-Tryptophan + tRNA(Trp) <=> AMP + Diphosphate + L-Tryptophanyl-tRNA(Trp) (R03664, EC 6.1.1.2). Catalysed by tryptophanyl-tRNA synthetase: WARS1 (102526974), WARS2 (102527626).
* L-Valine => L-Valyl-tRNA(Val). ATP + L-Valine + tRNA(Val) <=> AMP + Diphosphate + L-Valyl-tRNA(Val) (R03665, EC 6.1.1.9). Catalysed by valyl-tRNA synthetase: VARS1 (102526661), VARS2 (102539139).
* L-Aspartate => L-Aspartyl-tRNA(Asp). tRNA(Asp) + L-Aspartate + ATP <=> L-Aspartyl-tRNA(Asp) + Diphosphate + AMP (R05577, EC 6.1.1.12). Catalysed by aspartyl-tRNA synthetase: DARS2 (102537324); aspartyl-tRNA synthetase: DARS1 (102542334).
* L-Glutamate => L-Glutamyl-tRNA(Glu). tRNA(Glu) + L-Glutamate + ATP <=> L-Glutamyl-tRNA(Glu) + Diphosphate + AMP (R05578, EC 6.1.1.17). Catalysed by glutamyl-tRNA synthetase: EARS2 (102532751); bifunctional glutamyl/prolyl-tRNA synthetase: EPRS1.
* L-Serine => L-Seryl-tRNA(Sec). ATP + L-Serine + tRNA(Sec) <=> AMP + Diphosphate + L-Seryl-tRNA(Sec) (R08218, EC 6.1.1.11). Catalysed by seryl-tRNA synthetase: SARS2, SARS1.
* L-Seryl-tRNA(Sec) => O-Phosphoseryl-tRNA(Sec). L-Seryl-tRNA(Sec) + ATP <=> O-Phosphoseryl-tRNA(Sec) + ADP (R08223, EC 2.7.1.164). Catalysed by O-phosphoseryl-tRNA(Sec) kinase: PSTK (102529762).
* O-Phosphoseryl-tRNA(Sec) => L-Selenocysteinyl-tRNA(Sec). O-Phosphoseryl-tRNA(Sec) + Selenophosphoric acid + H2O <=> L-Selenocysteinyl-tRNA(Sec) + 2 Orthophosphate (R08224, EC 2.9.1.2). Catalysed by O-phospho-L-seryl-tRNASec:L-selenocysteinyl-tRNA synthase: SEPSECS (102525456).

Other genes on the map:
* KEF68_t08 (64985613): tRNA Ala [K14218]
* KEF68_t16 (64985604): tRNA Arg [K14219]
* KEF68_t09 (64985614): tRNA Asn [K14220]
* KEF68_t13 (64985617): tRNA Asp [K14221]
* KEF68_t10 (64985615): tRNA Cys [K14222]
* KEF68_t05 (64985611): tRNA Gln [K14223]
* KEF68_t20 (64985606): tRNA Glu [K14224]
* KEF68_t15 (64985600): tRNA Gly [K14225]
* KEF68_t17 (64985605): tRNA His [K14226]
* KEF68_t04 (64985602): tRNA Ile [K14227]
* KEF68_t14 (64985599): tRNA Lys [K14229]
* KEF68_t06 (64985612): tRNA Met [K14230]
* KEF68_t01 (64985621): tRNA Phe [K14231]
* KEF68_t22 (64985620): tRNA Pro [K14232]
* KEF68_t12 (64985598): tRNA Ser [K14233]
* KEF68_t21 (64985601): tRNA Thr [K14234]
* KEF68_t07 (64985603): tRNA Trp [K14235]
* KEF68_t11 (64985616): tRNA Tyr [K14236]

This pathway is Aminoacyl-tRNA biosynthesis - Vicugna pacos (alpaca).
KEGG pathway vpc00970
Class: Genetic Information Processing > Translation
